AGORA2 Vibrio cholerae A1552: Phenylalanine metabolism
Organism: Vibrio cholerae A1552
13 reactions and 14 genes.

- D-Erythrose 4-phosphate + Water + Phosphoenolpyruvate => 2-Dehydro-3-deoxy-D-arabino-heptonate 7-phosphate + hydrogenphosphate in the cytosol. 3-deoxy-D-arabino-heptulosonate 7-phosphate synthetase (EC 4.1.2.15), encoded by unknown genes and (C1H56_RS19400 or C1H56_RS06555 or C1H56_RS02325).
- 2-Dehydro-3-deoxy-D-arabino-heptonate 7-phosphate => 3-Dehydroquinate + hydrogenphosphate in the cytosol. 3-dehydroquinate synthase (EC 4.2.3.4), encoded by C1H56_RS12090.
- 3-Dehydroquinate => 3-Dehydroshikimate + Water in the cytosol. 3-dehydroquinate dehydratase, irreversible (EC 4.2.1.10), encoded by C1H56_RS13320.
- 3-Dehydroshikimate + proton + Nicotinamide adenine dinucleotide phosphate - reduced <=> Nicotinamide adenine dinucleotide phosphate + Shikimate in the cytosol. shikimate dehydrogenase (EC 1.1.1.25), encoded by C1H56_RS00235.
- ATP + Shikimate => ADP + proton + Shikimate 5-phosphate in the cytosol. shikimate kinase (EC 2.7.1.71), encoded by C1H56_RS12095.
- Phosphoenolpyruvate + Shikimate 5-phosphate <=> 5-O-(1-Carboxyvinyl)-3-phosphoshikimate + hydrogenphosphate in the cytosol. 3-phosphoshikimate 1-carboxyvinyltransferase (EC 2.5.1.19), encoded by C1H56_RS07695.
- 5-O-(1-Carboxyvinyl)-3-phosphoshikimate => chorismate + hydrogenphosphate in the cytosol. chorismate synthase (EC 4.2.3.5), encoded by C1H56_RS09550.
- Water + 2-Oxopent-4-enoate => 4-Hydroxy-2-oxopentanoate in the cytosol. 2-oxopent-4-enoate hydratase (EC 4.2.1.80), encoded by C1H56_RS19260.
- O2 + L-phenylalanine + 5,6,7,8-tetrahydrobiopterin => 6,7-dihydrobiopterin + Water + L-tyrosine in the cytosol. L-Phenylalanine,tetrahydrobiopterin:oxygen oxidoreductase (EC 1.14.16.1), encoded by C1H56_RS18415.
- 2-Oxoglutarate + L-phenylalanine <=> L-glutamate + keto-phenylpyruvate in the cytosol. Phenylalanine Transaminase (EC 2.6.1.1, 2.6.1.42, 2.6.1.5, 2.6.1.57, 2.6.1.58, 2.6.1.9), encoded by C1H56_RS04455 and unknown gene.
- O2 + keto-phenylpyruvate => 2-Hydroxyphenylacetate + Carbon dioxide in the cytosol. Phenylpyruvate:Oxygen Oxidoreductase (Hydroxylating, Decarboxylating) (EC 1.13.11.27), encoded by C1H56_RS05490.
- O2 + L-phenylalanine + 5,6,7,8-tetrahydrobiopterin => 4a-hydroxytetrahydrobiopterin + L-tyrosine in the cytosol. L-Phenylalanine, Tetrahydrobiopterin:Oxygen Oxidoreductase (4-Hydroxylating), encoded by C1H56_RS18415.
- proton + Prephenate => Carbon dioxide + Water + keto-phenylpyruvate in the cytosol. prephenate dehydratase (EC 4.2.1.51), encoded by C1H56_RS02370.

Genes: C1H56_RS09550, C1H56_RS19400, C1H56_RS06555, C1H56_RS02325, C1H56_RS12090, C1H56_RS13320, C1H56_RS19260, C1H56_RS18415, C1H56_RS04455, C1H56_RS02370, C1H56_RS05490, C1H56_RS07695, C1H56_RS00235, C1H56_RS12095